Organism: Miscanthus sinensis
Source: MapMan bin assignment (PLAZA 5.0)

Genes assigned to this bin (2):
- Misin12G126500
- Misin11G121500

MapMan bin: Cell cycle organisation > mitosis and meiosis > sister chromatid separation > spindle assembly checkpoint machinery > checkpoint protein (MAD2)
Identifier: 13.3.4.5.4
Parent bin: Cell cycle organisation > mitosis and meiosis > sister chromatid separation > spindle assembly checkpoint machinery
